Organism: Rattus rattus
Source: Rat Genome Database Pathway Ontology annotations
Evidence codes: ISO sequence orthology

Genes annotated directly (19):
- Adsl (adenylosuccinate lyase): ISO PMID:20005278
- Gart (phosphoribosylglycinamide formyltransferase, phosphoribosylglycinamide synthetase, phosphoribosylaminoimidazole synthetase): ISO PMID:12450384
- Ppat (phosphoribosyl pyrophosphate amidotransferase): ISO PMID:20005278
- Ak5 (adenylate kinase 5): ISO PMID:16167529
- Prps1l1 (phosphoribosyl pyrophosphate synthetase 1 like 1): ISO PMID:20005278
- Ak3 (adenylate kinase 3): ISO PMID:16167529
- Ak1 (adenylate kinase 1): ISO PMID:16167529
- Gmps (guanosine monophosphate synthase): ISO PMID:20005278
- Paics (phosphoribosylaminoimidazole carboxylase and phosphoribosylaminoimidazolesuccinocarboxamide synthase): ISO PMID:7742366
- Ak4 (adenylate kinase 4): ISO PMID:16167529
- Impdh2 (inosine monophosphate dehydrogenase 2): ISO PMID:18295529
- Prps2 (phosphoribosyl pyrophosphate synthetase 2): ISO PMID:20005278
- Prps1 (phosphoribosyl pyrophosphate synthetase 1): ISO PMID:20005278
- Adss2 (adenylosuccinate synthase 2): ISO PMID:10218106
- Ak2 (adenylate kinase 2): ISO PMID:16167529
- Taf9 (TATA-box binding protein associated factor 9): ISO PMID:16167529
- Atic (5-aminoimidazole-4-carboxamide ribonucleotide formyltransferase/IMP cyclohydrolase): ISO PMID:20005278; ISO PMID:9332377
- Impdh1 (inosine monophosphate dehydrogenase 1): ISO PMID:18295529
- Adss1 (adenylosuccinate synthase 1): ISO PMID:10218106

Pathway: de novo purine biosynthetic pathway
De novo purine biosynthesis requires ten enzymatic reactions to produce inosine monophosphate (IMP). Both adenine and guanine are then derived from IMP via several reactions. Purines are synthesized as nucleosides, i.e., as bases attached to ribose. Purines can also be created synthetically.
Identifier: PW:0000867
Parent terms: is a purine biosynthetic pathway
